Ubiquinone biosynthesis in Ewingella americana B6-1

Genome GCF_014233485.1 (Gammaproteobacteria); 7 of 9 orthologous groups present.

- UbiC, Chorismate lyase (COG3161; EC 4.1.3.40): GXP68_RS01770 (WP_034793486.1, 178 aa)
  chorismate = 4-hydroxybenzoate + pyruvate
- UbiA, 4-hydroxybenzoate polyprenyltransferase (COG0382; EC 2.5.1.39): GXP68_RS01775 (WP_185689132.1, 303 aa)
  an all-trans-polyprenyl diphosphate + 4-hydroxybenzoate = a 4-hydroxy-3-(all-trans-polyprenyl)benzoate + diphosphate
- UbiD, 3-polyprenyl-4-hydroxybenzoate decarboxylase catalytic subunit (COG0043; EC 4.1.1.98): GXP68_RS19935 (WP_185690272.1, 502 aa)
  a 4-hydroxy-3-(all-trans-polyprenyl)benzoate + H(+) = a 2-(all-trans-polyprenyl)phenol + CO2
- UbiX, 3-polyprenyl-4-hydroxybenzoate decarboxylase partner subunit (COG0163; EC 2.5.1.129): GXP68_RS06560 (WP_185689646.1, 190 aa)
  dimethylallyl phosphate + FMNH2 = prenylated FMNH2 + phosphate
- UbiH, 2-polyprenyl-6-methoxyphenol hydroxylase (COG0654; EC 1.14.13.240): GXP68_RS02955 (WP_185689254.1, 408 aa), GXP68_RS10915 (WP_185687800.1, 402 aa), GXP68_RS12200 (WP_202034331.1, 355 aa), GXP68_RS15160 (WP_185688306.1, 394 aa), GXP68_RS21675 (WP_185690457.1, 376 aa)
  a 2-(all-trans-polyprenyl)phenol + NADPH + O2 + H(+) = a 3-(all-trans-polyprenyl)benzene-1,2-diol + NADP(+) + H2O
- AarF, Probable protein kinase of UbiI (COG0661): GXP68_RS03865 (WP_185689339.1, 546 aa), GXP68_RS19970 (WP_185688807.1, 543 aa)
- UbiG, 2-polyprenyl-6-hydroxyphenol methylase (COG2227; EC 2.1.1.222): GXP68_RS06820 (WP_185689668.1, 245 aa), GXP68_RS11385 (WP_185687848.1, 203 aa), GXP68_RS21505 (WP_185690431.1, 713 aa)
  a 3-(all-trans-polyprenyl)benzene-1,2-diol + S-adenosyl-L-methionine = a 2-methoxy-6-(all-trans-polyprenyl)phenol + S-adenosyl-L-homocysteine + H(+)
Not found in this genome: COQ7 (COG2941), COQ4 (COG5031)
